Organism: Shimwellia blattae DSM 4481 = NBRC 105725. Proteins placed by automatic annotation (unreviewed entries).

Member: enoyl-[acyl-carrier-protein] reductase (NADH) (EC 1.3.1.9). Genes: EBL_c16400 (I2B880)
  a 2,3-saturated acyl-[ACP] + NAD(+) = a (2E)-enoyl-[ACP] + NADH + H(+) [RHEA:10240]
Member: beta-ketoacyl-[acyl-carrier-protein] synthase III (EC 2.3.1.180). Genes: fabH (EBL_c24090, I2BAE4)
  malonyl-[ACP] + acetyl-CoA + H(+) = 3-oxobutanoyl-[ACP] + CO2 + CoA [RHEA:12080]
Member: 3-hydroxyacyl-[acyl-carrier-protein] dehydratase (EC 4.2.1.59); trans-2-decenoyl-[acyl-carrier-protein] isomerase (EC 5.3.3.14). Genes: fabA (EBL_c24790, I2BAL1)
  a (3R)-hydroxyacyl-[ACP] = a (2E)-enoyl-[ACP] + H2O [RHEA:13097]
  (3R)-hydroxydecanoyl-[ACP] = (2E)-decenoyl-[ACP] + H2O [RHEA:41860]
  (2E)-decenoyl-[ACP] = (3Z)-decenoyl-[ACP] [RHEA:23568]
Member: 3-oxoacyl-[acyl-carrier-protein] reductase (EC 1.1.1.100). Genes: fabG (EBL_c24070, I2BAE2)
  a (3R)-hydroxyacyl-[ACP] + NADP(+) = a 3-oxoacyl-[ACP] + NADPH + H(+) [RHEA:17397]
Member: beta-ketoacyl-[acyl-carrier-protein] synthase I (EC 2.3.1.41). Genes: fabB (EBL_c12240, I2B723)
  a fatty acyl-[ACP] + malonyl-[ACP] + H(+) = a 3-oxoacyl-[ACP] + holo-[ACP] + CO2 [RHEA:22836]
  (3Z)-decenoyl-[ACP] + malonyl-[ACP] + H(+) = 3-oxo-(5Z)-dodecenoyl-[ACP] + holo-[ACP] + CO2 [RHEA:54940]
Member: beta-ketoacyl-[acyl-carrier-protein] synthase I (EC 2.3.1.41); beta-ketoacyl-[acyl-carrier-protein] synthase II (EC 2.3.1.179). Genes: fabF (EBL_c24050, I2BAE0)
  a fatty acyl-[ACP] + malonyl-[ACP] + H(+) = a 3-oxoacyl-[ACP] + holo-[ACP] + CO2 [RHEA:22836]
  (9Z)-hexadecenoyl-[ACP] + malonyl-[ACP] + H(+) = 3-oxo-(11Z)-octadecenoyl-[ACP] + holo-[ACP] + CO2 [RHEA:55040]
Member: [acyl-carrier-protein] S-malonyltransferase (EC 2.3.1.39). Genes: fabD (EBL_c24080, I2BAE3)
  holo-[ACP] + malonyl-CoA = malonyl-[ACP] + CoA [RHEA:41792]
Other members. Genes: accB (EBL_c03380, I2B4L2), acpP (EBL_c24060, I2BAE1)

Pathway: fatty acid biosynthesis (lipid metabolism) in Shimwellia blattae DSM 4481 = NBRC 105725.
